# HSPA1B
Organism: Pan troglodytes

Receptors in cell-cell communication lists:
- LRP1: listed by ConnectomeDB2025; inferred from the human pair; PMID 11290339
- TLR2 (Toll-like receptor 2): listed by ConnectomeDB2025; inferred from the human pair; PMID 22528050
- TLR4: listed by ConnectomeDB2025; inferred from the human pair; PMID 22528050